# Folate biosynthesis - Nicoliella spurrieriana
KEGG pathway lbe00790
Organism: Nicoliella spurrieriana (Prokaryotes > Bacteria > Bacilli > Nicoliella)
The steps and any description are KEGG's general ones. This genome's genes are matched to them by orthology.
Class: Metabolism > Metabolism of cofactors and vitamins

Tetrahydrofolate biosynthesis, GTP => THF (module M00126, partly present)
(1) GTP => Formamidopyrimidine nucleoside triphosphate. GTP + H2O <=> Formamidopyrimidine nucleoside triphosphate (R00428, EC 3.5.4.16). Catalysed by GTP cyclohydrolase IA: folE (MOO44_07600).
(2) Formamidopyrimidine nucleoside triphosphate => 2,5-Diaminopyrimidine nucleoside triphosphate. Formamidopyrimidine nucleoside triphosphate + H2O <=> 2,5-Diaminopyrimidine nucleoside triphosphate + Formate (R05046, EC 3.5.4.16). Catalysed by GTP cyclohydrolase IA: folE.
(3) 2,5-Diaminopyrimidine nucleoside triphosphate <=> 2,5-Diamino-6-(5'-triphosphoryl-3',4'-trihydroxy-2'-oxopentyl)-amino-4-oxopyrimidine (R05048, EC 3.5.4.16). Catalysed by GTP cyclohydrolase IA: folE.
(4) 2,5-Diamino-6-(5'-triphosphoryl-3',4'-trihydroxy-2'-oxopentyl)-amino-4-oxopyrimidine => 7,8-Dihydroneopterin 3'-triphosphate. 7,8-Dihydroneopterin 3'-triphosphate + H2O <=> 2,5-Diamino-6-(5'-triphosphoryl-3',4'-trihydroxy-2'-oxopentyl)-amino-4-oxopyrimidine (R04639, EC 3.5.4.16). Catalysed by GTP cyclohydrolase IA: folE.
(5) 7,8-Dihydroneopterin 3'-triphosphate => Dihydroneopterin phosphate. 7,8-Dihydroneopterin 3'-triphosphate + H2O <=> Dihydroneopterin phosphate + Diphosphate (R04638, EC 3.6.1.67). Catalysed by dihydroneopterin triphosphate pyrophosphohydrolase: MOO44_07585.
(6) Dihydroneopterin phosphate => 7,8-Dihydroneopterin. Reaction R04621. No gene is listed for this step.
(7) 7,8-Dihydroneopterin => 6-(Hydroxymethyl)-7,8-dihydropterin. Reaction R03504. No gene is listed for this step.
(8) 6-(Hydroxymethyl)-7,8-dihydropterin => 6-Hydroxymethyl-7,8-dihydropterin diphosphate. ATP + 6-(Hydroxymethyl)-7,8-dihydropterin <=> AMP + 6-Hydroxymethyl-7,8-dihydropterin diphosphate (R03503, EC 2.7.6.3). Catalysed by 2-amino-4-hydroxy-6-hydroxymethyldihydropteridine diphosphokinase: folK (MOO44_07605).
(9) From the product of step 7: 6-(Hydroxymethyl)-7,8-dihydropterin => Dihydropteroate. Reaction R03066. No gene is listed for this step.
(10) From the product of step 8: 6-Hydroxymethyl-7,8-dihydropterin diphosphate => Dihydropteroate. Reaction R03067. No gene is listed for this step.
(11) Dihydropteroate => Dihydrofolate. ATP + Dihydropteroate + L-Glutamate <=> ADP + Orthophosphate + Dihydrofolate (R02237, EC 6.3.2.12, 6.3.2.17). Catalysed by dihydrofolate synthase / folylpolyglutamate synthase: MOO44_08065.
(12) Dihydrofolate <=> Tetrahydrofolate. Tetrahydrofolate + NAD+ <=> Dihydrofolate + NADH + H+ (R00936, EC 1.5.1.3). Catalysed by dihydrofolate reductase: MOO44_06670. Alternatively: Tetrahydrofolate + NADP+ <=> Dihydrofolate + NADPH + H+ (R00939, EC 1.5.1.3). Catalysed by dihydrofolate reductase: MOO44_06670.

Further reactions
  Dihydrofolate <=> Folate. Dihydrofolate + NAD+ <=> Folate + NADH + H+ (R02235, EC 1.5.1.3). Catalysed by dihydrofolate reductase: MOO44_06670.
  Folate => Tetrahydrofolate. Tetrahydrofolate + 2 NAD+ <=> Folate + 2 NADH + 2 H+ (R00937, EC 1.5.1.3). Catalysed by dihydrofolate reductase: MOO44_06670.
  Tetrahydrofolate <=> THF-L-glutamate. ATP + Tetrahydrofolate + L-Glutamate <=> ADP + Orthophosphate + THF-L-glutamate (R00942, EC 6.3.2.17). Catalysed by dihydrofolate synthase / folylpolyglutamate synthase: MOO44_08065.
  Folate => Tetrahydrofolate. Tetrahydrofolate + 2 NADP+ <=> Folate + 2 NADPH + 2 H+ (R00940, EC 1.5.1.3). Catalysed by dihydrofolate reductase: MOO44_06670.
  Dihydrofolate <=> Folate. Dihydrofolate + NADP+ <=> Folate + NADPH + H+ (R02236, EC 1.5.1.3). Catalysed by dihydrofolate reductase: MOO44_06670.
  7,8-Dihydrobiopterin => Tetrahydrobiopterin. Tetrahydrobiopterin + NADP+ <=> 7,8-Dihydrobiopterin + NADPH + H+ (R11765, EC 1.5.1.3). Catalysed by dihydrofolate reductase: MOO44_06670.
  THF-polyglutamate <=> THF-polyglutamate. ATP + THF-polyglutamate(n) + L-Glutamate <=> ADP + Orthophosphate + THF-polyglutamate(n+1) (R04241, EC 6.3.2.17). Catalysed by dihydrofolate synthase / folylpolyglutamate synthase: MOO44_08065.
